Organism: Synechocystis sp. PCC 6803

Inferred computationally, by protein orthology, from the curated rice pathway; names of forms and residue numbers follow that pathway's proteins.

Steps:

Step 1. Conversion of L-Glu to L-Asp
Inputs: L-Glu + OA
Outputs: L-Asp + 2OG
Compartment: plastid stroma
Catalyst: Homologues of Aminotransferase, L-aspartate:2-oxoglutarate transaminase activity (EC 2.6.1.1)
Where:
  L-Glu = L-glutamate(1-)
  OA = oxaloacetate(2-)
  L-Asp = L-aspartate(1-)
  2OG = 2-oxoglutarate(2-)
  Homologues of Aminotransferase = any of sll0938, aspC
Follows, from another pathway: Asparaginase

Members (2): aspC, sll0938

Name of the pathway: Asparagine biosynthesis
Plant Reactome R-SPC-1119553; GO: obsolete L-asparagine biosynthetic process from oxaloacetate (GO:0019266)

Part of: Amino acid biosynthesis